DUMP biosynthesis in Mesobaculum littorinae

Class: Pyrimidine metabolism. Proteins placed by automatic annotation (unreviewed entries).

Sub-pathway: dUMP from dCTP (dUTP route)
Step 2 of 2: dUTP diphosphatase (EC 3.6.1.23). Genes: dut (EKE94_16680, A0A438ADG1)
  dUTP + H2O = dUMP + diphosphate + H(+) [RHEA:10248]
